Amino acids and related molecules in Bradyrhizobium icense LMTR 13
Subsystem of EMBL GEMs Bradyrhizobium icense LMTR 13, a genome-scale metabolic model of Bradyrhizobium icense LMTR 13. It holds 16 reactions and 13 genes.
The model file names no subsystems; reactions are grouped by the subsystem or pathway that their identifiers have in BiGG, VMH, KEGG or MetaCyc, so a group may be only a fragment of its pathway.

1. Acetylornithine deacetylase (ACODA_1), EC 3.5.1.14, 3.5.1.16
   N2-Acetyl-L-ornithine + H2O -> Acetate + L Ornithine  (cytosol)
   Genes: WP_065727038.1

2. N6 acetyl LL 2 6 diaminoheptanedioate amidohydrolase (ADPDA)
   H2O + N6 Acetyl LL 2 6 diaminopimelate <-> LL-2,6-Diaminoheptanedioate + Acetate  (cytosol)
   Genes: WP_065731048.1

3. Ornithine carbamoyltransferase (OCBT_1), EC 2.1.3.3
   Carbamoyl phosphate + L Ornithine <-> L-Citrulline + H+ + Phosphate  (cytosol)
   Genes: WP_065731921.1

4. Tetrahydrodipicolinate acetyltransferase (APATi), EC 2.3.1.-, 2.3.1.89
   Acetyl-CoA + H2O + 2,3,4,5-Tetrahydrodipicolinate -> Coenzyme A + N Acetyl L 2 amino 6 oxopimelate  (cytosol)

5. Acetyl L L diaminopimelate aminotransferase (APTA1i)
   L-Glutamate + N Acetyl L 2 amino 6 oxopimelate -> 2-Oxoglutarate + N6 Acetyl LL 2 6 diaminopimelate  (cytosol)
   Genes: WP_065731293.1

6. Arginase (ARGN_1), EC 3.5.3.1
   L-Arginine + H2O -> Urea + L Ornithine  (cytosol)
   Genes: WP_065726516.1

7. Dihydroxy acid dehydratase  2 3 dihydroxy 3 methylpentanoate (DHAD3)
   (R)-2,3-Dihydroxy-3-methylpentanoate -> H2O + R 2 Oxo 3 methylpentanoate  (cytosol)
   Genes: WP_065732088.1

8. Isoleucine dehydrogenase (ILEDHr), EC 1.4.1.20, 1.4.1.9
   H2O + L-Isoleucine + Nicotinamide adenine dinucleotide <-> H+ + Nicotinamide adenine dinucleotide - reduced + Ammonium + R 2 Oxo 3 methylpentanoate  (cytosol)

9. Formimidoylglutamase (FGLU_1), EC 3.5.3.8
   H2O + N-Formimidoyl-L-glutamate -> L-Glutamate + Formamide  (cytosol)

10. Histidinol phosphate transaminase (HSTPTr), EC 2.6.1.9
   L-Glutamate + 3-(Imidazol-4-yl)-2-oxopropyl phosphate -> 2-Oxoglutarate + H+ + L-Histidinol phosphate  (cytosol)
   Genes: WP_065726140.1 or WP_065731641.1

11. Gamma glutamyltransferase (GGTAe2), EC 3.4.19, 3.4.19.13
   Reduced glutathione + H2O <-> Cys-Gly + L-Glutamate  (extracellular space)
   Genes: WP_065730740.1

12. Imidazoleglycerol phosphate dehydratase (IGPDH_1), EC 4.2.1.19
   D-erythro-1-(Imidazol-4-yl)glycerol 3-phosphate + H+ -> H2O + 3-(Imidazol-4-yl)-2-oxopropyl phosphate  (cytosol)
   Genes: WP_065726138.1

13. Phosphoribosyl AMP cyclohydrolase (PRAMPC_1), EC 3.5.4.19
   H+ + H2O + 1-(5-Phosphoribosyl)-AMP -> 1-(5-Phosphoribosyl)-5-[(5-phosphoribosylamino)methylideneamino]imidazole-4-carboxamide  (cytosol)
   Genes: WP_065728751.1

14. Tryptophanase  L cysteine (TRPAS1), EC 4.4.1.1, 4.4.1.28, 4.4.1.8
   L-Cysteine + H2O -> H+ + Hydrogen sulfide + Ammonium + Pyruvate  (cytosol)
   Genes: WP_065728352.1

15. L methionine R oxide reductase  trdrd (METSR_R1)
   Reduced thioredoxin + L methionine R oxide -> H2O + L-Methionine + Oxidized thioredoxin  (cytosol)
   Genes: WP_065731307.1

16. L methionine R oxide  H2O2 (METSR_R2)
   Hydrogen peroxide + L-Methionine -> H2O + L methionine R oxide  (cytosol)
   Genes: WP_065731307.1